Pathway: Biosynthesis of unsaturated fatty acids - Rhodococcus erythropolis CCM2595
KEGG pathway rey01040
Organism: Rhodococcus erythropolis CCM2595 (Prokaryotes > Bacteria > Actinomycetota > Rhodococcus)
Genes are placed on KEGG's reference pathway by orthology. The organism may not use every step.
Class: Metabolism > Lipid metabolism

Reactions
(6Z,9Z,12Z,15Z,18Z,21Z)-Tetracosahexaenoyl-CoA => (2E,6Z,9Z,12Z,15Z,18Z,21Z)-Tetracosaheptaenoyl-CoA. (6Z,9Z,12Z,15Z,18Z,21Z)-Tetracosahexaenoyl-CoA + Oxygen <=> (2E,6Z,9Z,12Z,15Z,18Z,21Z)-Tetracosaheptaenoyl-CoA + Hydrogen peroxide (R07934, EC 1.3.3.6). Catalysed by acyl-CoA oxidase: O5Y_07945.
(6Z,9Z,12Z,15Z,18Z)-Tetracosapentaenoyl-CoA => (2E,6Z,9Z,12Z,15Z,18Z)-Tetracosahexaenoyl-CoA. (6Z,9Z,12Z,15Z,18Z)-Tetracosapentaenoyl-CoA + Oxygen <=> (2E,6Z,9Z,12Z,15Z,18Z)-Tetracosahexaenoyl-CoA + Hydrogen peroxide (R07950, EC 1.3.3.6). Catalysed by acyl-CoA oxidase: O5Y_07945.
Palmitoyl-CoA => Hexadecanoic acid. Palmitoyl-CoA + H2O <=> CoA + Hexadecanoic acid (R01274, EC 3.1.2.2, 3.1.2.20, 3.1.2.-). Catalysed by acyl-CoA thioesterase I: O5Y_04245, O5Y_16995; acyl-CoA thioesterase II: O5Y_13280.
Octadecanoyl-[acyl-carrier protein] => Oleoyl-[acyl-carrier protein]. Octadecanoyl-[acyl-carrier protein] + 2 Reduced ferredoxin + Oxygen + 2 H+ <=> Oleoyl-[acyl-carrier protein] + 2 Oxidized ferredoxin + 2 H2O (R03370, EC 1.14.19.2). Catalysed by acyl-[acyl-carrier protein] desaturase: O5Y_22685.
Links Stearoyl-CoA and Oleoyl-CoA. Stearoyl-CoA + NADPH + H+ + Oxygen <=> Oleoyl-CoA + NADP+ + 2 H2O (R12048, EC 1.14.19.-). Catalysed by NADPH-dependent stearoyl-CoA 9-desaturase: O5Y_10415, O5Y_10420.
